UMP biosynthesis via de novo pathway in Astatotilapia calliptera

Class: Pyrimidine metabolism. Proteins placed by automatic annotation (unreviewed entries).

Sub-pathway: (S)-dihydroorotate from bicarbonate
Step 2 of 3: aspartate carbamoyltransferase (EC 2.1.3.2); carbamoyl-phosphate synthase (glutamine-hydrolyzing) (EC 6.3.5.5); dihydroorotase (EC 3.5.2.3); carbamoyl-phosphate synthase (ammonia) (EC 6.3.4.16); glutaminase (EC 3.5.1.2). Genes: CAD (A0A3P8NFU8)
  carbamoyl phosphate + L-aspartate = N-carbamoyl-L-aspartate + phosphate + H(+) [RHEA:20013]
  hydrogencarbonate + L-glutamine + 2 ATP + H2O = carbamoyl phosphate + L-glutamate + 2 ADP + phosphate + 2 H(+) [RHEA:18633]
  (S)-dihydroorotate + H2O = N-carbamoyl-L-aspartate + H(+) [RHEA:24296]
  hydrogencarbonate + NH4(+) + 2 ATP = carbamoyl phosphate + 2 ADP + phosphate + 2 H(+) [RHEA:18029]
  L-glutamine + H2O = L-glutamate + NH4(+) [RHEA:15889]

Sub-pathway: orotate from (S)-dihydroorotate (quinone route)
Step 1 of 1: dihydroorotate dehydrogenase (quinone) (EC 1.3.5.2). Genes: DHODH (A0A3P8R6J8)
  (S)-dihydroorotate + a quinone = orotate + a quinol [RHEA:30187]

Sub-pathway: UMP from orotate
Step 2 of 2: orotidine-5'-phosphate decarboxylase (EC 4.1.1.23); orotate phosphoribosyltransferase (EC 2.4.2.10). Genes: UMPS (A0A3P8P663)
  orotidine 5'-phosphate + H(+) = UMP + CO2 [RHEA:11596]
  orotidine 5'-phosphate + diphosphate = orotate + 5-phospho-alpha-D-ribose 1-diphosphate [RHEA:10380]
